IMP biosynthesis via salvage pathway in Thermodesulfatator autotrophicus

Class: Purine metabolism. Proteins placed by automatic annotation (unreviewed entries).

Sub-pathway: IMP from hypoxanthine
Step 1 of 1: hypoxanthine phosphoribosyltransferase (EC 2.4.2.8). Genes: TH606_07890 (A0A177E5Q8)
  IMP + diphosphate = hypoxanthine + 5-phospho-alpha-D-ribose 1-diphosphate [RHEA:17973]
  GMP + diphosphate = guanine + 5-phospho-alpha-D-ribose 1-diphosphate [RHEA:25424]
